One subsystem of 9685 (GEMsforTrophicLevels), a genome-scale metabolic model of Felis catus: 30 reactions and 13 genes.

reaction | equation | compartment | EC | gene rule | PMID
HMR_7225 | H2O + heparan sulfate proteoglycan -> [protein]-L-serine + heparan sulfate, free chain | lysosome | 3.2.1.166 | ENSFCAG00000031098 or ENSFCAG00000046015 | -
HMR_7226 | H2O + heparan sulfate, free chain -> H+ + heparan sulfate, degradation product 1 + sulfate | lysosome | 3.1.6.14 | ENSFCAG00000000437 | -
HMR_7227 | H2O + heparan sulfate, degradation product 1 -> H+ + heparan sulfate, degradation product 2 + sulfate | lysosome | 3.10.1.1 | ENSFCAG00000000942 | -
HMR_7228 | acetyl-CoA [cytosol] + heparan sulfate, degradation product 2 [lysosome] -> CoA [cytosol] + H+ [lysosome] + heparan sulfate, degradation product 3 [lysosome] | several | 2.3.1.78 | ENSFCAG00000029682 | -
HMR_7229 | H2O + heparan sulfate, degradation product 3 -> heparan sulfate, degradation product 4 + N-acetylglucosamine | lysosome | 3.2.1.50 | ENSFCAG00000011661 | -
HMR_7230 | H2O + heparan sulfate, degradation product 4 -> heparan sulfate, degradation product 5 + L-iduronic acid | lysosome | 3.2.1.76 | ENSFCAG00000004723 | -
HMR_7231 | H2O + heparan sulfate, degradation product 5 -> H+ + heparan sulfate, degradation product 6 + sulfate | lysosome | 3.1.6.14 | ENSFCAG00000000437 | -
HMR_7232 | H2O + heparan sulfate, degradation product 6 -> H+ + heparan sulfate, degradation product 7 + sulfate | lysosome | 3.10.1.1 | ENSFCAG00000000942 | -
HMR_7233 | acetyl-CoA [cytosol] + heparan sulfate, degradation product 7 [lysosome] -> CoA [cytosol] + H+ [lysosome] + heparan sulfate, degradation product 8 [lysosome] | several | 2.3.1.78 | ENSFCAG00000029682 | -
HMR_7234 | H2O + heparan sulfate, degradation product 8 -> heparan sulfate, degradation product 9 + N-acetylglucosamine | lysosome | 3.2.1.50 | ENSFCAG00000011661 | -
HMR_7235 | H2O + heparan sulfate, degradation product 9 -> glucuronate + heparan sulfate, degradation product 10 | lysosome | 3.2.1.31 | ENSFCAG00000006928 or ENSFCAG00000013985 | -
HMR_7236 | H2O + heparan sulfate, degradation product 10 -> H+ + heparan sulfate, degradation product 11 + sulfate | lysosome | - | - | -
HMR_7237 | H2O + heparan sulfate, degradation product 11 -> H+ + heparan sulfate, degradation product 12 + sulfate | lysosome | 3.1.6.14 | ENSFCAG00000000437 | -
HMR_7238 | H2O + heparan sulfate, degradation product 12 -> H+ + heparan sulfate, degradation product 13 + sulfate | lysosome | 3.10.1.1 | ENSFCAG00000000942 | -
HMR_7239 | acetyl-CoA [cytosol] + heparan sulfate, degradation product 13 [lysosome] -> CoA [cytosol] + H+ [lysosome] + heparan sulfate, degradation product 14 [lysosome] | several | 2.3.1.78 | ENSFCAG00000029682 | -
HMR_7240 | H2O + heparan sulfate, degradation product 14 -> heparan sulfate, degradation product 15 + N-acetylglucosamine | lysosome | 3.2.1.50 | ENSFCAG00000011661 | -
HMR_7241 | H2O + heparan sulfate, degradation product 15 -> H+ + heparan sulfate, degradation product 16 + sulfate | lysosome | 3.1.6.13 | ENSFCAG00000023644 | -
HMR_7242 | H2O + heparan sulfate, degradation product 16 -> heparan sulfate, degradation product 17 + L-iduronic acid | lysosome | 3.2.1.76 | ENSFCAG00000004723 | -
HMR_7243 | H2O + heparan sulfate, degradation product 17 -> H+ + heparan sulfate, degradation product 18 + sulfate | lysosome | - | - | -
HMR_7244 | H2O + heparan sulfate, degradation product 18 -> H+ + heparan sulfate, degradation product 19 + sulfate | lysosome | 3.10.1.1 | ENSFCAG00000000942 | -
HMR_7245 | acetyl-CoA [cytosol] + heparan sulfate, degradation product 19 [lysosome] -> CoA [cytosol] + H+ [lysosome] + heparan sulfate, degradation product 20 [lysosome] | several | 2.3.1.78 | ENSFCAG00000029682 | -
HMR_7246 | H2O + heparan sulfate, degradation product 20 -> heparan sulfate, degradation product 21 + N-acetylglucosamine | lysosome | 3.2.1.50 | ENSFCAG00000011661 | -
HMR_7247 | H2O + heparan sulfate, degradation product 21 -> H+ + heparan sulfate, degradation product 22 + sulfate | lysosome | 3.1.6.13 | ENSFCAG00000023644 | -
HMR_7248 | H2O + heparan sulfate, degradation product 22 -> heparan sulfate, degradation product 23 + L-iduronic acid | lysosome | 3.2.1.76 | ENSFCAG00000004723 | -
HMR_7249 | H2O + heparan sulfate, degradation product 23 -> H+ + heparan sulfate, degradation product 24 + sulfate | lysosome | - | - | -
HMR_7250 | H2O + heparan sulfate, degradation product 24 -> heparan sulfate, degradation product 25 + N-acetylglucosamine | lysosome | 3.2.1.50 | ENSFCAG00000011661 | -
HMR_7251 | 3 H2O + heparan sulfate, degradation product 25 -> D-xylose + 2 galactose + glucuronate | lysosome | - | - | -
HMR_7571 | H2O + hyaluronate -> glucuronate + hyaluronan degradation product 1 | lysosome | 3.2.1.31 | ENSFCAG00000006928 or ENSFCAG00000013985 | -
HMR_7572 | H2O + hyaluronan degradation product 1 -> hyaluronan biosynthesis, precursor 1 + N-acetylglucosamine | lysosome | 3.2.1.52 | ENSFCAG00000000987 or ENSFCAG00000018403 or ENSFCAG00000022167 | -
HMR_7573 | 2 H2O + hyaluronan biosynthesis, precursor 1 -> glucuronate + N-acetylglucosamine | lysosome | - | ENSFCAG00000006928 | -

Subsystem: Heparan sulfate degradation